One subsystem of EMBL GEMs Salipiger mucosus DSM 16094, a genome-scale metabolic model of Salipiger mucosus DSM 16094: 114 reactions and 51 genes.
The model file names no subsystems; reactions are grouped by the subsystem or pathway that their identifiers have in BiGG, VMH, KEGG or MetaCyc, so a group may be only a fragment of its pathway.

- Acetoacetyl-ACP + H+ + NADPH ⇌ (3R)-3-Hydroxyacyl-[acyl-carrier protein] + NADP+ in the cytosol. 3-oxoacyl-[acyl-carrier-protein] reductase (n-C4:0) (EC 1.1.1.100), encoded by WP_020040213.1 or WP_020040982.1 or WP_020041688.1 or WP_020041945.1 or WP_021120171.1.
- (3R)-3-Hydroxyacyl-[acyl-carrier protein] → But-2-enoyl-[acyl-carrier protein] + H2O in the cytosol. 3-hydroxyacyl-[acyl-carrier-protein] dehydratase (n-C4:0) (EC 4.2.1.58), encoded by WP_020038490.1 or WP_020042319.1.
- But-2-enoyl-[acyl-carrier protein] + H+ + NADH → Butyryl-ACP (n-C4:0ACP) + NAD+ in the cytosol. Enoyl-[acyl-carrier-protein] reductase (NADH) (n-C4:0) (EC 2.3.1.-), encoded by WP_020038287.1 or WP_020039189.1.
- Butyryl-ACP (n-C4:0ACP) + H+ + Malonyl-[acyl-carrier protein] → 3-Oxohexanoyl-[acyl-carrier protein] + Acyl carrier protein + CO2 in the cytosol. 3-oxoacyl-[acyl-carrier-protein] synthase (n-C6:0) (EC 2.3.1.86), encoded by WP_020038491.1 or WP_020039172.1 or WP_020040315.1 or WP_020041105.1.
- 3-Oxohexanoyl-[acyl-carrier protein] + H+ + NADPH ⇌ (R)-3-Hydroxyhexanoyl-[acyl-carrier protein] + NADP+ in the cytosol. 3-oxoacyl-[acyl-carrier-protein] reductase (n-C6:0) (EC 2.3.1.86), encoded by WP_020040213.1 or WP_020040982.1 or WP_020041688.1 or WP_020041945.1 or WP_021120171.1.
- (R)-3-Hydroxyhexanoyl-[acyl-carrier protein] → H2O + Trans-Hex-2-enoyl-[acyl-carrier protein] in the cytosol. 3-hydroxyacyl-[acyl-carrier-protein] dehydratase (n-C6:0) (EC 4.2.1.59), encoded by WP_020038490.1 or WP_020042319.1.
- H+ + NADH + Trans-Hex-2-enoyl-[acyl-carrier protein] → Hexanoyl-ACP (n-C6:0ACP) + NAD+ in the cytosol. Enoyl-[acyl-carrier-protein] reductase (NADH) (n-C6:0) (EC 2.3.1.-), encoded by WP_020038287.1 or WP_020039189.1.
- H+ + Hexanoyl-ACP (n-C6:0ACP) + Malonyl-[acyl-carrier protein] → 3-Oxooctanoyl-[acyl-carrier protein] + Acyl carrier protein + CO2 in the cytosol. 3-oxoacyl-[acyl-carrier-protein] synthase (n-C8:0) (EC 2.3.1.86), encoded by WP_020038491.1 or WP_020039172.1 or WP_020040315.1 or WP_020041105.1.
- 3-Oxooctanoyl-[acyl-carrier protein] + H+ + NADPH ⇌ (R)-3-Hydroxyoctanoyl-[acyl-carrier protein] + NADP+ in the cytosol. 3-oxoacyl-[acyl-carrier-protein] reductase (n-C8:0) (EC 2.3.1.86), encoded by WP_020040213.1 or WP_020040982.1 or WP_020041688.1 or WP_020041945.1 or WP_021120171.1.
- (R)-3-Hydroxyoctanoyl-[acyl-carrier protein] → H2O + Trans-Oct-2-enoyl-[acyl-carrier protein] in the cytosol. 3-hydroxyacyl-[acyl-carrier-protein] dehydratase (n-C8:0) (EC 4.2.1.59), encoded by WP_020038490.1 or WP_020042319.1.
- H+ + NADH + Trans-Oct-2-enoyl-[acyl-carrier protein] → NAD+ + Octanoyl-ACP (n-C8:0ACP) in the cytosol. Enoyl-[acyl-carrier-protein] reductase (NADH) (n-C8:0) (EC 2.3.1.-), encoded by WP_020038287.1 or WP_020039189.1.
- H+ + Malonyl-[acyl-carrier protein] + Octanoyl-ACP (n-C8:0ACP) → 3-Oxodecanoyl-[acyl-carrier protein] + Acyl carrier protein + CO2 in the cytosol. 3-oxoacyl-[acyl-carrier-protein] synthase (n-C10:0) (EC 2.3.1.86), encoded by WP_020038491.1 or WP_020039172.1 or WP_020040315.1 or WP_020041105.1.
- 3-Oxodecanoyl-[acyl-carrier protein] + H+ + NADPH ⇌ (R)-3-Hydroxydecanoyl-[acyl-carrier protein] + NADP+ in the cytosol. 3-oxoacyl-[acyl-carrier-protein] reductase (n-C10:0) (EC 2.3.1.86), encoded by WP_020040213.1 or WP_020040982.1 or WP_020041688.1 or WP_020041945.1 or WP_021120171.1.
- (R)-3-Hydroxydecanoyl-[acyl-carrier protein] → H2O + Trans-Dec-2-enoyl-[acyl-carrier protein] in the cytosol. 3-hydroxyacyl-[acyl-carrier-protein] dehydratase (n-C10:0) (EC 4.2.1.59), encoded by WP_020038490.1 or WP_020042319.1.
- H+ + NADH + Trans-Dec-2-enoyl-[acyl-carrier protein] → Decanoyl-ACP (n-C10:0ACP) + NAD+ in the cytosol. Enoyl-[acyl-carrier-protein] reductase (NADH) (n-C10:0) (EC 2.3.1.-), encoded by WP_020038287.1 or WP_020039189.1.
- Decanoyl-ACP (n-C10:0ACP) + H+ + Malonyl-[acyl-carrier protein] → 3-Oxododecanoyl-[acyl-carrier protein] + Acyl carrier protein + CO2 in the cytosol. 3-oxoacyl-[acyl-carrier-protein] synthase (n-C12:0) (EC 2.3.1.86), encoded by WP_020038491.1 or WP_020039172.1 or WP_020040315.1 or WP_020041105.1.
- 3-Oxododecanoyl-[acyl-carrier protein] + H+ + NADPH ⇌ (R)-3-Hydroxydodecanoyl-[acyl-carrier protein] + NADP+ in the cytosol. 3-oxoacyl-[acyl-carrier-protein] reductase (n-C12:0) (EC 2.3.1.86), encoded by WP_020040213.1 or WP_020040982.1 or WP_020041688.1 or WP_020041945.1 or WP_021120171.1.
- (R)-3-Hydroxydodecanoyl-[acyl-carrier protein] → H2O + Trans-Dodec-2-enoyl-[acyl-carrier protein] in the cytosol. 3-hydroxyacyl-[acyl-carrier-protein] dehydratase (n-C12:0) (EC 4.2.1.59), encoded by WP_020038490.1 or WP_020042319.1.
- H+ + NADH + Trans-Dodec-2-enoyl-[acyl-carrier protein] → Dodecanoyl-ACP (n-C12:0ACP) + NAD+ in the cytosol. Enoyl-[acyl-carrier-protein] reductase (NADH) (n-C12:0) (EC 2.3.1.-), encoded by WP_020038287.1 or WP_020039189.1.
- Dodecanoyl-ACP (n-C12:0ACP) + H+ + Malonyl-[acyl-carrier protein] → 3-Oxotetradecanoyl-[acyl-carrier protein] + Acyl carrier protein + CO2 in the cytosol. 3-oxoacyl-[acyl-carrier-protein] synthase (n-C14:0) (EC 2.3.1.86), encoded by WP_020038491.1 or WP_020039172.1 or WP_020040315.1 or WP_020041105.1.
- 3-Oxotetradecanoyl-[acyl-carrier protein] + H+ + NADPH ⇌ (R)-3-Hydroxytetradecanoyl-[acyl-carrier protein] + NADP+ in the cytosol. 3-oxoacyl-[acyl-carrier-protein] reductase (n-C14:0) (EC 2.3.1.86), encoded by WP_020040213.1 or WP_020040982.1 or WP_020041688.1 or WP_020041945.1 or WP_021120171.1.
- (R)-3-Hydroxytetradecanoyl-[acyl-carrier protein] → H2O + Trans-Tetradec-2-enoyl-[acyl-carrier protein] in the cytosol. 3-hydroxyacyl-[acyl-carrier-protein] dehydratase (n-C14:0) (EC 4.2.1.59), encoded by WP_020038490.1 or WP_020042319.1.
- H+ + NADH + Trans-Tetradec-2-enoyl-[acyl-carrier protein] → Myristoyl-ACP (n-C14:0ACP) + NAD+ in the cytosol. Enoyl-[acyl-carrier-protein] reductase (NADH) (n-C14:0) (EC 2.3.1.-), encoded by WP_020038287.1 or WP_020039189.1.
- H+ + Malonyl-[acyl-carrier protein] + Myristoyl-ACP (n-C14:0ACP) → 3-Oxohexadecanoyl-[acyl-carrier protein] + Acyl carrier protein + CO2 in the cytosol. 3-oxoacyl-[acyl-carrier-protein] synthase (n-C16:0) (EC 2.3.1.86), encoded by WP_020038491.1 or WP_020039172.1 or WP_020040315.1 or WP_020041105.1.
- 3-Oxohexadecanoyl-[acyl-carrier protein] + H+ + NADPH ⇌ R-3-hydroxypalmitoyl-[acyl-carrier protein] + NADP+ in the cytosol. 3-oxoacyl-[acyl-carrier-protein] reductase (n-C16:0) (EC 2.3.1.86), encoded by WP_020040213.1 or WP_020040982.1 or WP_020041688.1 or WP_020041945.1 or WP_021120171.1.
- R-3-hydroxypalmitoyl-[acyl-carrier protein] → H2O + Trans-Hexadec-2-enoyl-[acyl-carrier protein] in the cytosol. 3-hydroxyacyl-[acyl-carrier-protein] dehydratase (n-C16:0) (EC 4.2.1.59), encoded by WP_020038490.1 or WP_020042319.1.
- H+ + NADH + Trans-Hexadec-2-enoyl-[acyl-carrier protein] → NAD+ + Palmitoyl-ACP (n-C16:0ACP) in the cytosol. Enoyl-[acyl-carrier-protein] reductase (NADH) (n-C16:0) (EC 1.3.1.9), encoded by WP_020038287.1 or WP_020039189.1.
- H+ + Malonyl-[acyl-carrier protein] + Palmitoyl-ACP (n-C16:0ACP) → 3-Oxooctadecanoyl-[acyl-carrier protein] + Acyl carrier protein + CO2 in the cytosol. 3-oxoacyl-[acyl-carrier-protein] synthase (n-C18:0) (EC 2.3.1.41), encoded by WP_020038491.1 or WP_020039172.1 or WP_020040315.1 or WP_020041105.1.
- 3-Oxooctadecanoyl-[acyl-carrier protein] + H+ + NADPH ⇌ (R)-3-Hydroxyoctadecanoyl-[acyl-carrier protein] + NADP+ in the cytosol. 3-oxoacyl-[acyl-carrier-protein] reductase (n-C18:0) (EC 1.1.1.100), encoded by WP_020040213.1 or WP_020040982.1 or WP_020041688.1 or WP_020041945.1 or WP_021120171.1.
- (R)-3-Hydroxyoctadecanoyl-[acyl-carrier protein] → H2O + Trans-octadec-2-enoyl-[acyl-carrier protein] in the cytosol. 3-hydroxyacyl-[acyl-carrier-protein] dehydratase (n-C18:0) (EC 4.2.1.61), encoded by WP_020038490.1 or WP_020042319.1.
- H+ + NADH + Trans-octadec-2-enoyl-[acyl-carrier protein] → NAD+ + Octadecanoyl-ACP (n-C18:0ACP) in the cytosol. Enoyl-[acyl-carrier-protein] reductase (NADH) (n-C18:0) (EC 1.3.1.9), encoded by WP_020038287.1 or WP_020039189.1.
- H+ + NADPH + Trans-octadec-2-enoyl-[acyl-carrier protein] → NADP+ + Octadecanoyl-ACP (n-C18:0ACP) in the cytosol. Enoyl-[acyl-carrier-protein] reductase (NADPH) (n-C18:0) (EC 1.3.1.10), encoded by WP_020038492.1 or WP_020039189.1.
- Acyl carrier protein + ATP + Tetradecenoate (n-C14:1) → AMP + Diphosphate + Cis-tetradec-7-enoyl-[acyl-carrier protein] (n-C14:1) in the cytosol. Acyl-[acyl-carrier-protein] synthetase  (n-C14:1) (EC 6.2.1.20), no gene assigned.
- H+ + Malonyl-[acyl-carrier protein] + Cis-tetradec-7-enoyl-[acyl-carrier protein] (n-C14:1) → 3-oxo-cis-palm-9-eoyl-[acyl-carrier protein] + Acyl carrier protein + CO2 in the cytosol. 3-oxoacyl-[acyl-carrier-protein] synthase (n-C16:1) (EC 2.3.1.41), encoded by WP_020038491.1 or WP_020039172.1 or WP_020040315.1 or WP_020041105.1.
- 3-oxo-cis-palm-9-eoyl-[acyl-carrier protein] + H+ + NADPH → (R)-3-hydroxy-cis-palm-9-eoyl-[acyl-carrier protein] + NADP+ in the cytosol. 3-oxoacyl-[acyl-carrier-protein] reductase (n-C16:1) (EC 1.1.1.100), encoded by WP_020040213.1 or WP_020040982.1 or WP_020041688.1 or WP_020041945.1 or WP_021120171.1.
- (R)-3-hydroxy-cis-palm-9-eoyl-[acyl-carrier protein] → H2O + Trans-3-cis-9-palmitoleoyl-[acyl-carrier protein] in the cytosol. 3-hydroxyacyl-[acyl-carrier-protein] dehydratase (n-C16:1) (EC 4.2.1.61), encoded by WP_020038490.1 or WP_020042319.1.
- H+ + NADH + Trans-3-cis-9-palmitoleoyl-[acyl-carrier protein] → Cis-hexadec-9-enoyl-[acyl-carrier protein] (n-C16:1) + NAD+ in the cytosol. Enoyl-[acyl-carrier-protein] reductase (NADH) (n-C16:1) (EC 1.3.1.9), encoded by WP_020038287.1 or WP_020039189.1.
- H+ + Cis-hexadec-9-enoyl-[acyl-carrier protein] (n-C16:1) + Malonyl-[acyl-carrier protein] → 3-oxo-cis-vacc-11-enoyl-[acyl-carrier protein] + Acyl carrier protein + CO2 in the cytosol. 3-oxoacyl-[acyl-carrier-protein] synthase (n-C18:1) (EC 2.3.1.179), encoded by WP_020038491.1 or WP_020039172.1 or WP_020040315.1 or WP_020041105.1.
- 3-oxo-cis-vacc-11-enoyl-[acyl-carrier protein] + H+ + NADPH → (R)-3-hydroxy-cis-vacc-11-enoyl-[acyl-carrier protein] + NADP+ in the cytosol. 3-oxoacyl-[acyl-carrier-protein] reductase (n-C18:1) (EC 1.1.1.100), encoded by WP_020040213.1 or WP_020040982.1 or WP_020041688.1 or WP_020041945.1 or WP_021120171.1.
- (R)-3-hydroxy-cis-vacc-11-enoyl-[acyl-carrier protein] → H2O + Trans-3-cis-11-vacceoyl-[acyl-carrier protein] in the cytosol. 3-hydroxyacyl-[acyl-carrier-protein] dehydratase (n-C18:1) (EC 4.2.1.61), encoded by WP_020038490.1 or WP_020042319.1.
- H+ + NADH + Trans-3-cis-11-vacceoyl-[acyl-carrier protein] → NAD+ + Cis-octadec-11-enoyl-[acyl-carrier protein] (n-C18:1) in the cytosol. Enoyl-[acyl-carrier-protein] reductase (NADH) (n-C18:1) (EC 1.3.1.9), encoded by WP_020038287.1 or WP_020039189.1.
- H+ + NADPH + Trans-3-cis-11-vacceoyl-[acyl-carrier protein] → NADP+ + Cis-octadec-11-enoyl-[acyl-carrier protein] (n-C18:1) in the cytosol. Enoyl-[acyl-carrier-protein] reductase (NADPH) (n-C18:1) (EC 1.3.1.10), encoded by WP_020038492.1 or WP_020039189.1.
- Acyl carrier protein + ATP + Octadecanoate (n-C18:0) → AMP + Octadecanoyl-ACP (n-C18:0ACP) + Diphosphate in the cytosol. Acyl-[acyl-carrier-protein] synthetase  (n-C18:0) (EC 6.2.1.20), no gene assigned.
- H+ + NADPH + Trans-3-cis-9-palmitoleoyl-[acyl-carrier protein] → Cis-hexadec-9-enoyl-[acyl-carrier protein] (n-C16:1) + NADP+ in the cytosol. Enoyl-[acyl-carrier-protein] reductase (NADPH) (n-C16:1) (EC 1.3.1.10), encoded by WP_020038492.1 or WP_020039189.1.
- H+ + NADPH + Trans-Hexadec-2-enoyl-[acyl-carrier protein] → NADP+ + Palmitoyl-ACP (n-C16:0ACP) in the cytosol. Enoyl-[acyl-carrier-protein] reductase (NADPH) (n-C16:0) (EC 1.3.1.10), encoded by WP_020038492.1 or WP_020039189.1.
- H+ + NADPH + Trans-Tetradec-2-enoyl-[acyl-carrier protein] → Myristoyl-ACP (n-C14:0ACP) + NADP+ in the cytosol. Enoyl-[acyl-carrier-protein] reductase (NADPH) (n-C14:0) (EC 2.3.1.86), encoded by WP_020038492.1 or WP_020039189.1.
- H+ + NADPH + Trans-Dodec-2-enoyl-[acyl-carrier protein] → Dodecanoyl-ACP (n-C12:0ACP) + NADP+ in the cytosol. Enoyl-[acyl-carrier-protein] reductase (NADPH) (n-C12:0) (EC 2.3.1.86), encoded by WP_020038492.1 or WP_020039189.1.
- H+ + NADPH + Trans-Dec-2-enoyl-[acyl-carrier protein] → Decanoyl-ACP (n-C10:0ACP) + NADP+ in the cytosol. Enoyl-[acyl-carrier-protein] reductase (NADPH) (n-C10:0) (EC 2.3.1.86), encoded by WP_020038492.1 or WP_020039189.1.
- Trans-Dec-2-enoyl-[acyl-carrier protein] ⇌ Cis-dec-3-enoyl-[acyl-carrier protein] (n-C10:1) in the cytosol. Trans-2-decenoyl-ACP isomerase, encoded by WP_020038490.1 or WP_020042319.1.
- Cis-dec-3-enoyl-[acyl-carrier protein] (n-C10:1) + H+ + Malonyl-[acyl-carrier protein] → 3-oxo-cis-dodec-5-enoyl-[acyl-carrier protein] + Acyl carrier protein + CO2 in the cytosol. 3-oxoacyl-[acyl-carrier-protein] synthase (n-C12:1) (EC 2.3.1.41), encoded by WP_020038491.1 or WP_020039172.1 or WP_020040315.1 or WP_020041105.1.
- 3-oxo-cis-dodec-5-enoyl-[acyl-carrier protein] + H+ + NADPH → (R)-3-hydroxy-cis-dodec-5-enoyl-[acyl-carrier protein] + NADP+ in the cytosol. 3-oxoacyl-[acyl-carrier-protein] reductase (n-C12:1) (EC 1.1.1.100), encoded by WP_020040213.1 or WP_020040982.1 or WP_020041688.1 or WP_020041945.1 or WP_021120171.1.
- (R)-3-hydroxy-cis-dodec-5-enoyl-[acyl-carrier protein] → H2O + Trans-3-cis-5-dodecenoyl-[acyl-carrier protein] in the cytosol. 3-hydroxyacyl-[acyl-carrier-protein] dehydratase (n-C12:1) (EC 4.2.1.61), encoded by WP_020038490.1 or WP_020042319.1.
- H+ + NADH + Trans-3-cis-5-dodecenoyl-[acyl-carrier protein] → Cis-dodec-5-enoyl-[acyl-carrier protein] (n-C12:1) + NAD+ in the cytosol. Enoyl-[acyl-carrier-protein] reductase (NADH) (n-C12:1) (EC 1.3.1.9), encoded by WP_020038287.1 or WP_020039189.1.
- Cis-dodec-5-enoyl-[acyl-carrier protein] (n-C12:1) + H+ + Malonyl-[acyl-carrier protein] → 3-oxo-cis-myristol-7-eoyl-[acyl-carrier protein] + Acyl carrier protein + CO2 in the cytosol. 3-oxoacyl-[acyl-carrier-protein] synthase (n-C14:1) (EC 2.3.1.41), encoded by WP_020038491.1 or WP_020039172.1 or WP_020040315.1 or WP_020041105.1.
- 3-oxo-cis-myristol-7-eoyl-[acyl-carrier protein] + H+ + NADPH → (R)-3-hydroxy-cis-myristol-7-eoyl-[acyl-carrier protein] + NADP+ in the cytosol. 3-oxoacyl-[acyl-carrier-protein] reductase (n-C14:1) (EC 1.1.1.100), encoded by WP_020040213.1 or WP_020040982.1 or WP_020041688.1 or WP_020041945.1 or WP_021120171.1.
- (R)-3-hydroxy-cis-myristol-7-eoyl-[acyl-carrier protein] → H2O + Trans-3-cis-7-myristoleoyl-[acyl-carrier protein] in the cytosol. 3-hydroxyacyl-[acyl-carrier-protein] dehydratase (n-C14:1) (EC 4.2.1.61), encoded by WP_020038490.1 or WP_020042319.1.
- H+ + NADH + Trans-3-cis-7-myristoleoyl-[acyl-carrier protein] → NAD+ + Cis-tetradec-7-enoyl-[acyl-carrier protein] (n-C14:1) in the cytosol. Enoyl-[acyl-carrier-protein] reductase (NADH) (n-C14:1) (EC 1.3.1.9), encoded by WP_020038287.1 or WP_020039189.1.
- H+ + NADPH + Trans-3-cis-7-myristoleoyl-[acyl-carrier protein] → NADP+ + Cis-tetradec-7-enoyl-[acyl-carrier protein] (n-C14:1) in the cytosol. Enoyl-[acyl-carrier-protein] reductase (NADPH) (n-C14:1) (EC 1.3.1.10), encoded by WP_020038492.1 or WP_020039189.1.
- H+ + NADPH + Trans-3-cis-5-dodecenoyl-[acyl-carrier protein] → Cis-dodec-5-enoyl-[acyl-carrier protein] (n-C12:1) + NADP+ in the cytosol. Enoyl-[acyl-carrier-protein] reductase (NADPH) (n-C12:1) (EC 1.3.1.10), encoded by WP_020038492.1 or WP_020039189.1.
- H+ + NADPH + Trans-Oct-2-enoyl-[acyl-carrier protein] → NADP+ + Octanoyl-ACP (n-C8:0ACP) in the cytosol. Enoyl-[acyl-carrier-protein] reductase (NADPH) (n-C8:0) (EC 2.3.1.86), encoded by WP_020038492.1 or WP_020039189.1.
- H+ + NADPH + Trans-Hex-2-enoyl-[acyl-carrier protein] → Hexanoyl-ACP (n-C6:0ACP) + NADP+ in the cytosol. Enoyl-[acyl-carrier-protein] reductase (NADPH) (n-C6:0) (EC 2.3.1.86), encoded by WP_020038492.1 or WP_020039189.1.
- But-2-enoyl-[acyl-carrier protein] + H+ + NADPH → Butyryl-ACP (n-C4:0ACP) + NADP+ in the cytosol. Enoyl-[acyl-carrier-protein] reductase (NADPH) (n-C4:0) (EC 2.3.1.86), encoded by WP_020038492.1 or WP_020039189.1.
- 2 D-Alanine + ATP ⇌ ADP + D-Alanyl-D-alanine + H+ + Phosphate in the cytosol. D-alanine-D-alanine ligase (reversible) (EC 6.3.2.4), encoded by WP_037371855.1.
- D-Alanyl-D-alanine + ATP + UDP-N-acetylmuramoyl-L-alanyl-D-gamma-glutamyl-meso-2,6-diaminopimelate → ADP + H+ + Phosphate + UDP-N-acetylmuramoyl-L-alanyl-D-glutamyl-meso-2,6-diaminopimeloyl-D-alanyl-D-alanine in the cytosol. UDP-N-acetylmuramoyl-L-alanyl-D-glutamyl-meso-2,6-diaminopimeloyl-D-alanyl-D-alanine synthetase (EC 6.3.2.10), encoded by WP_020042192.1.
- Undecaprenyl phosphate + UDP-N-acetylmuramoyl-L-alanyl-D-glutamyl-meso-2,6-diaminopimeloyl-D-alanyl-D-alanine → Undecaprenyl-diphospho-N-acetylmuramoyl-L-alanyl-D-glutamyl-meso-2,6-diaminopimeloyl-D-alanyl-D-alanine + UMP in the cytosol. Phospho-N-acetylmuramoyl-pentapeptide-transferase (meso-2,6-diaminopimelate) (EC 2.7.8.13), encoded by WP_020042193.1.
- UDP-N-acetyl-D-glucosamine + Undecaprenyl-diphospho-N-acetylmuramoyl-L-alanyl-D-glutamyl-meso-2,6-diaminopimeloyl-D-alanyl-D-alanine → H+ + Undecaprenyl-diphospho-N-acetylmuramoyl-(N-acetylglucosamine)-L-ala-D-glu-meso-2,6-diaminopimeloyl-D-ala-D-ala + UDP in the cytosol. UDP-N-acetylglucosamine-N-acetylmuramyl-(pentapeptide)pyrophosphoryl-undecaprenol N-acetylglucosamine transferase (EC 2.4.1.227), encoded by WP_037371852.1.
- Ethanolamine → Acetaldehyde + Ammonium in the cytosol. Ethanolamine ammonia-lyase (EC 4.3.1.7), encoded by WP_020040794.1 and WP_020040795.1.
- ATP [cytosol] + CoA [cytosol] + Decanoate (n-C10:0) [periplasm] + H+ [periplasm] → AMP [cytosol] + Decanoyl-CoA (n-C10:0CoA) [cytosol] + H+ [cytosol] + Diphosphate [cytosol]. Fatty-acid-CoA ligase (decanoate transport via vectoral Co-A coupling), encoded by WP_020038725.1 or WP_020038830.1 or WP_020041377.1.
- ATP [cytosol] + CoA [cytosol] + Dodecanoate (n-C12:0) [periplasm] + H+ [periplasm] → AMP [cytosol] + Dodecanoyl-CoA (n-C12:0CoA) [cytosol] + H+ [cytosol] + Diphosphate [cytosol]. Fatty-acid-CoA ligase (dodecanoate transport via vectoral Co-A coupling), encoded by WP_020038725.1 or WP_020038830.1 or WP_020041377.1.
- ATP [cytosol] + CoA [cytosol] + H+ [periplasm] + Tetradecanoate (n-C14:0) [periplasm] → AMP [cytosol] + H+ [cytosol] + Diphosphate [cytosol] + Tetradecanoyl-CoA (n-C14:0CoA) [cytosol]. Fatty-acid-CoA ligase (tetradecanoate transport via vectoral Co-A coupling), encoded by WP_020038725.1 or WP_020038830.1 or WP_020041377.1.
- H2O + Tetradecanoyl-CoA (n-C14:0CoA) → CoA + H+ + Tetradecanoate (n-C14:0) in the cytosol. Fatty-acid-CoA thioesterase (tetradecanoate) (EC 3.1.2.2), encoded by WP_020038532.1.
- ATP [cytosol] + CoA [cytosol] + H+ [periplasm] + Tetradecenoate (n-C14:1) [periplasm] → AMP [cytosol] + H+ [cytosol] + Diphosphate [cytosol] + Tetradecenoyl-CoA (n-C14:1CoA) [cytosol]. Fatty-acid-CoA ligase (tetradecenoate transport via vectoral Co-A coupling), encoded by WP_020041377.1.
- ATP [cytosol] + CoA [cytosol] + H+ [periplasm] + Hexadecanoate (n-C16:0) [periplasm] → AMP [cytosol] + H+ [cytosol] + Palmitoyl-CoA (n-C16:0CoA) [cytosol] + Diphosphate [cytosol]. Fatty-acid-CoA ligase (hexadecanoate transport via vectoral Co-A coupling), encoded by WP_020038725.1 or WP_020038830.1 or WP_020041377.1.
- H2O + Palmitoyl-CoA (n-C16:0CoA) → CoA + H+ + Hexadecanoate (n-C16:0) in the cytosol. Fatty-acid-CoA thioesterase (hexadecanoate) (EC 3.1.2.22), encoded by WP_020038532.1.
- ATP [cytosol] + CoA [cytosol] + H+ [periplasm] + Hexadecenoate (n-C16:1) [periplasm] → AMP [cytosol] + H+ [cytosol] + Hexadecenoyl-CoA (n-C16:1CoA) [cytosol] + Diphosphate [cytosol]. Fatty-acid-CoA ligase (hexadecenoate transport via vectoral Co-A coupling), encoded by WP_020041377.1.
- H2O + Hexadecenoyl-CoA (n-C16:1CoA) → CoA + H+ + Hexadecenoate (n-C16:1) in the cytosol. Fatty-acid-CoA thioesterase (hexadecenoate), encoded by WP_020038532.1.
- ATP [cytosol] + CoA [cytosol] + H+ [periplasm] + Octadecanoate (n-C18:0) [periplasm] → AMP [cytosol] + H+ [cytosol] + Diphosphate [cytosol] + Stearoyl-CoA (n-C18:0CoA) [cytosol]. Fatty-acid-CoA ligase (octadecanoate transport via vectoral Co-A coupling), encoded by WP_020041377.1.
- ATP [cytosol] + CoA [cytosol] + H+ [periplasm] + Octadecenoate (n-C18:1) [periplasm] → AMP [cytosol] + H+ [cytosol] + Octadecenoyl-CoA (n-C18:1CoA) [cytosol] + Diphosphate [cytosol]. Fatty-acid-CoA ligase (octadecenoate transport via vectoral Co-A coupling), encoded by WP_020041377.1.
- ATP [cytosol] + CoA [cytosol] + H+ [periplasm] + Hexanoate (n-C6:0) [periplasm] → AMP [cytosol] + H+ [cytosol] + Hexanoyl-CoA (n-C6:0CoA) [cytosol] + Diphosphate [cytosol]. Fatty-acid-CoA ligase (hexanoate transport via vectoral Co-A coupling), encoded by WP_020038725.1 or WP_020038830.1 or WP_020041377.1.
- H2O + Hexanoyl-CoA (n-C6:0CoA) → CoA + H+ + Hexanoate (n-C6:0) in the cytosol. Fatty-acid-CoA thioesterase (hexanoate), no gene assigned.
- ATP [cytosol] + CoA [cytosol] + H+ [periplasm] + Octanoate (n-C8:0) [periplasm] → AMP [cytosol] + H+ [cytosol] + Octanoyl-CoA (n-C8:0CoA) [cytosol] + Diphosphate [cytosol]. Fatty-acid-CoA ligase (octanoate transport via vectoral Co-A coupling), encoded by WP_020038725.1 or WP_020038830.1 or WP_020041377.1.
- Acetyl-CoA + D-Glucosamine 1-phosphate → N-Acetyl-D-glucosamine 1-phosphate + CoA + H+ in the cytosol. Glucosamine-1-phosphate N-acetyltransferase (EC 2.3.1.157), no gene assigned.
- N-Acetyl-D-glucosamine 1-phosphate + H+ + UTP → Diphosphate + UDP-N-acetyl-D-glucosamine in the cytosol. UDP-N-acetylglucosamine diphosphorylase (EC 2.7.7.23), no gene assigned.
- Phosphoenolpyruvate + UDP-N-acetyl-D-glucosamine → Phosphate + UDP-N-acetyl-3-O-(1-carboxyvinyl)-D-glucosamine in the cytosol. UDP-N-acetylglucosamine 1-carboxyvinyltransferase (EC 2.5.1.7), encoded by WP_020039768.1.
- H+ + NADPH + UDP-N-acetyl-3-O-(1-carboxyvinyl)-D-glucosamine → NADP+ + UDP-N-acetylmuramate in the cytosol. UDP-N-acetylenolpyruvoylglucosamine reductase (EC 1.3.1.98), encoded by WP_021121010.1 or WP_037371854.1 or WP_084514093.1.
- L-Alanine + ATP + UDP-N-acetylmuramate → ADP + H+ + Phosphate + UDP-N-acetylmuramoyl-L-alanine in the cytosol. UDP-N-acetylmuramoyl-L-alanine synthetase (EC 6.3.2.8), encoded by WP_037371903.1.
- ATP + D-Glutamate + UDP-N-acetylmuramoyl-L-alanine → ADP + H+ + Phosphate + UDP-N-acetylmuramoyl-L-alanyl-D-glutamate in the cytosol. UDP-N-acetylmuramoyl-L-alanyl-D-glutamate synthetase (EC 6.3.2.9), encoded by WP_020042194.1.
- Meso-2,6-Diaminoheptanedioate + ATP + UDP-N-acetylmuramoyl-L-alanyl-D-glutamate → ADP + H+ + Phosphate + UDP-N-acetylmuramoyl-L-alanyl-D-gamma-glutamyl-meso-2,6-diaminopimelate in the cytosol. UDP-N-acetylmuramoyl-L-alanyl-D-glutamyl-meso-2,6-diaminopimelate synthetase (EC 6.3.2.13), encoded by WP_020042191.1.
- CTP + D-Glucose 1-phosphate + H+ ⇌ Diphosphate + CDP-glucose in the cytosol. Alpha-D-glucose cytidylyltransferase (EC 2.7.7.33), no gene assigned.
- CDP-glucose → H2O + CDP-4-dehydro-6-deoxy-D-glucose in the cytosol. CDP glucose 4 6 dehydratase (EC 4.2.1.45), no gene assigned.
- H+ + NADH + CDP-4-dehydro-6-deoxy-D-glucose → H2O + NAD+ + CDP-4-dehydro-3-6-dideoxy-D-glucose in the cytosol. CDP 4 dehydro 6 deoxyglucose reductase, no gene assigned.
- H+ + NADH + CDP-4-dehydro-3-6-dideoxy-D-glucose → NAD+ + CDP-abequose in the cytosol. CDP abequose synthase, no gene assigned.
- CDP-abequose + Undecaprenyl diphosphate galactose-rhamnose-mannose → CDP + H+ + Undecaprenyl diphosphate galactose-rhamnose-mannose-abequose in the cytosol. Abequosyl transferase, no gene assigned.
- Acetyl-CoA + Undecaprenyl diphosphate galactose-rhamnose-mannose-abequose → CoA + Undecaprenyl diphosphate galactose-rhamnose-mannose-abequose-acetyl in the cytosol. O-antigen Acetyl-Transferase, no gene assigned.
- DTTP + D-Glucose 1-phosphate + H+ → DTDPglucose + Diphosphate in the cytosol. Glucose-1-phosphate thymidylyltransferase (EC 2.7.7.24), encoded by WP_020041594.1.
- DTDPglucose → DTDP-4-dehydro-6-deoxy-D-glucose + H2O in the cytosol. DTDPglucose 4,6-dehydratase (EC 4.2.1.46), encoded by WP_020039272.1 or WP_020040275.1 or WP_020041596.1 or WP_084513994.1.
- DTDP-4-dehydro-6-deoxy-D-glucose → DTDP-4-dehydro-6-deoxy-L-mannose in the cytosol. DTDP-4-dehydrorhamnose 3,5-epimerase (EC 5.1.3.13), encoded by WP_020041597.1.
- DTDP-4-dehydro-6-deoxy-L-mannose + H+ + NADPH → DTDP-L-rhamnose + NADP+ in the cytosol. DTDP-4-dehydrorhamnose reductase (EC 1.1.1.133), encoded by WP_020041595.1.
- DTDP-L-rhamnose + Undecaprenyl diphosphate galactose → DTDP + H+ + Undecaprenyl diphosphate galactose-rhamnose in the cytosol. Rhamnosyl transferase, no gene assigned.
- GDP-D-mannose + Undecaprenyl diphosphate galactose-rhamnose → GDP + H+ + Undecaprenyl diphosphate galactose-rhamnose-mannose in the cytosol. Mannosyl transferase, no gene assigned.
- D-Glucose 1-phosphate + H+ + UTP → Diphosphate + UDPglucose in the cytosol. UTP-glucose-1-phosphate uridylyltransferase (irreversible) (EC 2.7.7.9), encoded by WP_020040534.1 or WP_020041443.1.
- H2O + 2 NAD+ + UDPglucose → 3 H+ + 2 NADH + UDP-D-glucuronate in the cytosol. UDPglucose 6-dehydrogenase (EC 1.1.1.22), encoded by WP_020040809.1.
- D-Glutamate ⇌ L-Glutamate in the cytosol. Glutamate racemase (EC 5.1.1.3), encoded by WP_020040334.1.
- GDP + H+ + D-Mannose 1-phosphate → GDP-D-mannose + Phosphate in the cytosol. Mannose-1-phosphate guanylyltransferase (GDP) (EC 2.7.7.22), encoded by WP_020040806.1 or WP_021121062.1 or WP_037371709.1.
- H2O + Two disacharide linked murein units, pentapeptide crosslinked tetrapeptide (A2pm->D-ala) (middle of chain) → D-Alanine + Two disacharide linked murein units, tetrapeptide corsslinked tetrapeptide (A2pm->D-ala) (middle of chain) in the extracellular space. Murein D,D-carboxypeptidase (murein5px4p) (periplasm) (EC 3.4.16.4), encoded by WP_084514096.1.
- H2O + Three disacharide linked murein units (pentapeptide crosslinked tetrapeptide (A2pm->D-ala) tetrapeptide corsslinked tetrapeptide (A2pm->D-ala)) (middle of chain) → D-Alanine + Three disacharide linked murein units (tetrapeptide crosslinked tetrapeptide (A2pm->D-ala) & tetrapeptide corsslinked tetrapeptide (A2pm->D-ala)) (middle of chain) in the extracellular space. Murein D,D-carboxypeptidase (murein5px4px4p) (periplasm) (EC 3.4.16.4), encoded by WP_084514096.1.
- H2O + Two linked disacharide pentapeptide murein units (uncrosslinked, middle of chain) → D-Alanine + Two linked disacharide pentapeptide and tetrapeptide murein units (uncrosslinked, middle of chain) in the extracellular space. Murein D,D-carboxypeptidase (murein5p5p) (periplasm) (EC 3.4.16.4), encoded by WP_084514096.1.
- H2O + Two linked disacharide pentapeptide and tetrapeptide murein units (uncrosslinked, middle of chain) → D-Alanine + Two linked disacharide tetrapeptide murein units (uncrosslinked, middle of chain) in the extracellular space. Murein D,D-carboxypeptidase (murein5p4p) (periplasm) (EC 3.4.16.4), encoded by WP_084514096.1.
- H2O + Two linked disacharide pentapeptide and tripeptide murein units (uncrosslinked, middle of chain) → D-Alanine + Two linked disacharide tetrapeptide and tripeptide murein units (uncrosslinked, middle of chain) in the extracellular space. Murein D,D-carboxypeptidase (murein5p3p) (periplasm) (EC 3.4.16.4), encoded by WP_084514096.1.
- H2O + 1D-myo-Inositol 1-phosphate → Myo-Inositol + Phosphate in the cytosol. Myo-inositol 1-phosphatase (EC 3.1.3.25), encoded by WP_020038465.1 or WP_020038500.1 or WP_021119723.1.
- D-Glucosamine 1-phosphate ⇌ D-Glucosamine 6-phosphate in the cytosol. Phosphoglucosamine mutase (EC 5.4.2.10), encoded by WP_020039033.1.
- H2O + Undecaprenyl diphosphate → H+ + Phosphate + Undecaprenyl phosphate in the cytosol. Undecaprenyl-diphosphatase, encoded by WP_020040740.1.
- 2 H+ + Undecaprenyl phosphate + UDPgalactose → UMP + Undecaprenyl diphosphate galactose in the cytosol. Undecaprenol-phosphate galactosephosphotransferase, no gene assigned.
- H2O + Undecaprenyl diphosphate → H+ + Phosphate + Undecaprenyl phosphate in the extracellular space. Undecaprenyl-diphosphatase (periplasm), encoded by WP_020040740.1.

Genes: WP_020038490.1, WP_020042319.1, WP_020040213.1, WP_020040982.1, WP_020041688.1, WP_020041945.1, WP_021120171.1, WP_020038491.1, WP_020039172.1, WP_020040315.1, WP_020041105.1, WP_037371855.1, WP_020038287.1, WP_020039189.1, WP_020038492.1, WP_020040794.1, WP_020040795.1, WP_020038532.1, WP_020038725.1, WP_020038830.1, WP_020041377.1, WP_020041594.1, WP_020040534.1, WP_020041443.1, WP_020040334.1, WP_020040806.1, WP_021121062.1, WP_037371709.1, WP_084514096.1, WP_020038465.1, WP_020038500.1, WP_021119723.1, WP_020042193.1, WP_020039033.1, WP_020041597.1, WP_020041595.1, WP_020039272.1, WP_020040275.1, WP_020041596.1, WP_084513994.1, WP_020042191.1, WP_020039768.1, WP_037371852.1, WP_020042194.1, WP_037371903.1, WP_021121010.1, WP_037371854.1, WP_084514093.1, WP_020040740.1, WP_020040809.1, WP_020042192.1

Subsystem: Cell Envelope Biosynthesis